Organism: Litoreibacter ponti. Proteins placed by automatic annotation (unreviewed entries).

Sub-pathway: GDP-L-fucose from GDP-alpha-D-mannose
Step 2 of 2: GDP-L-fucose synthase (EC 1.1.1.271). Genes: fcl (C8N43_2602, A0A2T6BPM6)
  GDP-beta-L-fucose + NADP(+) = GDP-4-dehydro-alpha-D-rhamnose + NADPH + H(+) [RHEA:18885]

Pathway: GDP-L-fucose biosynthesis via de novo pathway (nucleotide-sugar biosynthesis) in Litoreibacter ponti.
